EMBL GEMs Actinopolyspora mortivallis DSM 44261 HS 1: Inorganic Ion Transport and Metabolism
Organism: Actinopolyspora mortivallis DSM 44261 HS 1
20 reactions and 17 genes.
The model file names no subsystems; reactions are grouped by the subsystem or pathway that their identifiers have in BiGG, VMH, KEGG or MetaCyc, so a group may be only a fragment of its pathway.

- H+ [cytosol] + 2 Chloride [periplasm] => 2 Chloride [cytosol] + H+ [periplasm]. Chloride transport out via proton antiport (2:1) (periplasm), encoded by WP_033401920.1.
- Co2+ [cytosol] + H+ [periplasm] => H+ [cytosol] + Co2+ [periplasm]. Cobalt (Co+2) transport out via proton antiport (periplasm), encoded by WP_019854157.1.
- Enterochelin + UDPglucose => H+ + UDP + Enterobactin monoglycosylated in the cytosol. Glycosyl transferase, no gene assigned.
- UDPglucose + Enterobactin monoglycosylated => H+ + UDP + Salmochelin-S4 in the cytosol. Glycosyl transferase, no gene assigned.
- Reduced FMN + Methanesulfonate + O2 => Formaldehyde + FMN + H+ + H2O + Sulfite in the cytosol. FMNH2-dependent monooxygenase (methanesulfonate) (EC 1.14.14.5), encoded by WP_019854991.1 or WP_026448867.1.
- Enterochelin [periplasm] + H+ [periplasm] => H+ [cytosol] + Enterochelin [extracellular space]. Enterochelin transport (secretion periplasm), no gene assigned.
- ATP [cytosol] + H2O [cytosol] + Magnesium [periplasm] => ADP [cytosol] + H+ [cytosol] + Magnesium [cytosol] + Phosphate [cytosol]. Magnesium (Mg+2) ABC transporter (ubtake, periplasm) (EC 3.6.3.2), encoded by WP_019854448.1 or WP_026449377.1.
- Sodium [cytosol] + 2 H+ [periplasm] => 2 H+ [cytosol] + Sodium [periplasm]. Sodium proton antiporter (H:NA is 2) (periplasm), encoded by WP_019855890.1 or WP_026448840.1.
- Sodium [cytosol] + H+ [periplasm] => H+ [cytosol] + Sodium [periplasm]. Sodium transport out via proton antiport (cytoplasm to periplasm), encoded by WP_019855577.1 or WP_019855622.1.
- Ammonium [periplasm] <=> Ammonium [cytosol]. Ammonia reversible transport (periplasm), spontaneous (no gene).
- H+ [periplasm] + Phosphate [periplasm] <=> H+ [cytosol] + Phosphate [cytosol]. Phosphate reversible transport via symport (periplasm), no gene assigned.
- H+ [periplasm] + Salmochelin-S4 [periplasm] => H+ [cytosol] + Salmochelin-S4 [extracellular space]. Salmochelin S4 transport secretion periplasm, no gene assigned.
- H+ [periplasm] + Potassium [periplasm] => H+ [cytosol] + Potassium [cytosol]. Potassium transport in via proton symport (periplasm), encoded by WP_019854885.1 or WP_026448885.1.
- Potassium [cytosol] + H+ [periplasm] => H+ [cytosol] + Potassium [periplasm]. Potassium transport out via proton antiport (periplasm), encoded by WP_019854225.1 or WP_019855622.1 or WP_051099169.1.
- Mn2+ [cytosol] + H+ [periplasm] => H+ [cytosol] + Mn2+ [periplasm]. Manganese (Mn+2) transport out via proton antiport (periplasm), encoded by WP_019854157.1.
- ATP [cytosol] + H2O [cytosol] + Mn2+ [periplasm] => ADP [cytosol] + H+ [cytosol] + Mn2+ [cytosol] + Phosphate [cytosol]. Manganese Mn2 transport via ABC system periplasm (EC 3.6.3.35), encoded by WP_019854781.1 and WP_019855792.1 and WP_084792198.1.
- Nickel [cytosol] + H+ [periplasm] => H+ [cytosol] + Nickel [periplasm]. Nickle (Ni+2) transport out via proton antiport (periplasm), encoded by WP_019854157.1.
- Nickel [periplasm] => Nickel [cytosol]. Nickel (+2) transport in via permease (no H+), no gene assigned.
- Zinc [cytosol] + H+ [periplasm] => H+ [cytosol] + Zinc [periplasm]. Zinc (Zn+2) transport out via proton antiport (periplasm), encoded by WP_019854157.1.
- ATP [cytosol] + H2O [cytosol] + Zinc [periplasm] => ADP [cytosol] + H+ [cytosol] + Phosphate [cytosol] + Zinc [cytosol]. Zinc (Zn+2) transport via ABC system (periplasm) (EC 3.6.3.5), encoded by WP_019854781.1 and WP_019855792.1 and WP_084792198.1.

Genes: WP_033401920.1, WP_019854157.1, WP_019854991.1, WP_026448867.1, WP_019854885.1, WP_026448885.1, WP_019854225.1, WP_019855622.1, WP_051099169.1, WP_019854448.1, WP_026449377.1, WP_019854781.1, WP_019855792.1, WP_084792198.1, WP_019855890.1, WP_026448840.1, WP_019855577.1